Heme O biosynthesis in Halosimplex rubrum

Class: Porphyrin-containing compound metabolism. Proteins placed by automatic annotation (unreviewed entries).

Sub-pathway: heme O from protoheme
Step 1 of 1: heme o synthase (EC 2.5.1.141). Genes: ctaB (HZS55_09470, A0A7D5T480)
  heme b + (2E,6E)-farnesyl diphosphate + H2O = Fe(II)-heme o + diphosphate [RHEA:28070]
